L-lysine biosynthesis via DAP pathway in Castanea mollissima

Class: Amino-acid biosynthesis. Proteins placed by automatic annotation (unreviewed entries).

Sub-pathway: (S)-tetrahydrodipicolinate from L-aspartate
Step 1 of 4: aspartate kinase (EC 2.7.2.4). Genes: CMV_013455 (A0A8J4R8K0), CMV_003115 (A0A8J4RZV9)
  L-aspartate + ATP = 4-phospho-L-aspartate + ADP [RHEA:23776]
Step 1 of 4: aspartate kinase (EC 2.7.2.4); homoserine dehydrogenase (EC 1.1.1.3). Genes: CMV_025090 (A0A8J4QGS6)
  L-aspartate + ATP = 4-phospho-L-aspartate + ADP [RHEA:23776]
  L-homoserine + NADP(+) = L-aspartate 4-semialdehyde + NADPH + H(+) [RHEA:15761]
Step 3 of 4: 4-hydroxy-tetrahydrodipicolinate synthase (EC 4.3.3.7). Genes: CMV_003711 (A0A8J4RZV1), CMV_001866 (A0A8J4W430)
  L-aspartate 4-semialdehyde + pyruvate = (2S,4S)-4-hydroxy-2,3,4,5-tetrahydrodipicolinate + H2O + H(+) [RHEA:34171]

Sub-pathway: DL-2,6-diaminopimelate from LL-2,6-diaminopimelate
Step 1 of 1: diaminopimelate epimerase (EC 5.1.1.7). Genes: CMV_014674 (A0A8J4R374)
  (2S,6S)-2,6-diaminopimelate = meso-2,6-diaminopimelate [RHEA:15393]
